DNA replication in Trichophyton equinum CBS 127.97

Class: Genetic information processing. Proteins placed by automatic annotation (unreviewed entries).

Member: ribonucleoside-diphosphate reductase (EC 1.17.4.1). Genes: TEQG_06886 (F2Q1W7)
  a 2'-deoxyribonucleoside 5'-diphosphate + [thioredoxin]-disulfide + H2O = a ribonucleoside 5'-diphosphate + [thioredoxin]-dithiol [RHEA:23252]
